DNA damage response > homologous recombination repair (HR) > Smc5-Smc6 complex > NSE5-NSE6 subcomplex
Elaeis guineensis, MapMan bin assignment (PLAZA 5.0)

Identifier: 14.3.6.3
Parent bin: DNA damage response > homologous recombination repair (HR) > Smc5-Smc6 complex
Child terms with annotated genes: DNA damage response > homologous recombination repair (HR) > Smc5-Smc6 complex > NSE5-NSE6 subcomplex > component NSE5 (1); DNA damage response > homologous recombination repair (HR) > Smc5-Smc6 complex > NSE5-NSE6 subcomplex > component NSE6/SNI1 (1)

DNA damage response > homologous recombination repair (HR) > Smc5-Smc6 complex > NSE5-NSE6 subcomplex > component NSE5 (1):
p5.00_sc00140_p0044

DNA damage response > homologous recombination repair (HR) > Smc5-Smc6 complex > NSE5-NSE6 subcomplex > component NSE6/SNI1 (1):
p5.00_sc00001_p0541
